Organism: Calamus simplicifolius
Source: MapMan bin assignment (PLAZA 5.0)

Genes assigned to this bin (3):
- CALSI_Maker00027605
- CALSI_Maker00031271
- CALSI_Maker00036659

MapMan bin: External stimuli response > light > UV-A/blue light > cryptochrome-mediated photoperception > cryptochrome-signalling inhibitor (BIC)
Identifier: 26.1.2.1.3
Parent bin: External stimuli response > light > UV-A/blue light > cryptochrome-mediated photoperception
